FAD biosynthesis in Allomesorhizobium camelthorni

Class: Cofactor biosynthesis. Proteins placed by automatic annotation (unreviewed entries).

Sub-pathway: FAD from FMN
Step 1 of 1: FAD synthase (EC 2.7.7.2); riboflavin kinase (EC 2.7.1.26). Genes: G6N73_22005 (A0A6G4WGB6)
  FMN + ATP + H(+) = FAD + diphosphate [RHEA:17237]
  riboflavin + ATP = FMN + ADP + H(+) [RHEA:14357]
